Organism: Bradyrhizobium huanghuaihaiense. Proteins placed by automatic annotation (unreviewed entries).

Other members. Genes: efp (IQ16_06653, A0A562R1S4)

Pathway: polypeptide chain elongation (protein biosynthesis) in Bradyrhizobium huanghuaihaiense.
